One subsystem of EMBL GEMs Pseudonocardia autotrophica DSM 535, a genome-scale metabolic model of Pseudonocardia autotrophica DSM 535: 4 reactions and 1 gene.
The model file names no subsystems; reactions are grouped by the subsystem or pathway that their identifiers have in BiGG, VMH, KEGG or MetaCyc, so a group may be only a fragment of its pathway.

1. D-alanine-D-alanine dipeptidase, EC 3.4.13.22
   D-Alanyl-D-alanine + H2O -> 2 D-Alanine  (cytosol)
   Genes: WP_085914859.1

2. Murein lytic transglycosylase (murein4p3p) (periplasm)
   Two linked disacharide tetrapeptide and tripeptide murein units (uncrosslinked, middle of chain) -> N-Acetyl-D-glucosamine(anhydrous)N-Acetylmuramyl-tripeptide + N-Acetyl-D-glucosamine(anhydrous)N-Acetylmuramyl-tetrapeptide  (periplasm)

3. N-Acetyl-D-glucosamine(anhydrous)N-Acetylmuramyl-tripeptide amidase (periplasm)
   N-Acetyl-D-glucosamine(anhydrous)N-Acetylmuramyl-tripeptide + H2O -> L-alanine-D-glutamate-meso-2,6-diaminoheptanedioate + N-Acetyl-D-glucosamine(anhydrous)N-Acetylmuramic acid  (periplasm)

4. N-Acetyl-D-glucosamine(anhydrous)N-Acetylmuramyl-tetrapeptide amidase (periplasm)
   N-Acetyl-D-glucosamine(anhydrous)N-Acetylmuramyl-tetrapeptide + H2O -> L-alanine-D-glutamate-meso-2,6-diaminoheptanedioate-D-alanine + N-Acetyl-D-glucosamine(anhydrous)N-Acetylmuramic acid  (periplasm)

Subsystem: Murein Recycling